L-lysine biosynthesis via DAP pathway in Chromobacterium alticapitis

Class: Amino-acid biosynthesis. Proteins placed by automatic annotation (unreviewed entries).

Sub-pathway: (S)-tetrahydrodipicolinate from L-aspartate
Step 1 of 4: aspartate kinase (EC 2.7.2.4). Genes: C2I19_09830 (A0A2S5DGA5)
  L-aspartate + ATP = 4-phospho-L-aspartate + ADP [RHEA:23776]
Step 2 of 4: aspartate-semialdehyde dehydrogenase (EC 1.2.1.11). Genes: asd (C2I19_08635, A0A2S5DHC1)
  L-aspartate 4-semialdehyde + phosphate + NADP(+) = 4-phospho-L-aspartate + NADPH + H(+) [RHEA:24284]
Step 3 of 4: 4-hydroxy-tetrahydrodipicolinate synthase (EC 4.3.3.7). Genes: dapA (C2I19_11930, A0A2S5DFF4), dapA (C2I19_11385, A0A2S5DFW3)
  L-aspartate 4-semialdehyde + pyruvate = (2S,4S)-4-hydroxy-2,3,4,5-tetrahydrodipicolinate + H2O + H(+) [RHEA:34171]
Step 4 of 4: 4-hydroxy-tetrahydrodipicolinate reductase (EC 1.17.1.8). Genes: dapB (C2I19_16590, A0A2S5DCX4)
  (S)-2,3,4,5-tetrahydrodipicolinate + NAD(+) + H2O = (2S,4S)-4-hydroxy-2,3,4,5-tetrahydrodipicolinate + NADH + H(+) [RHEA:35323]
  (S)-2,3,4,5-tetrahydrodipicolinate + NADP(+) + H2O = (2S,4S)-4-hydroxy-2,3,4,5-tetrahydrodipicolinate + NADPH + H(+) [RHEA:35331]

Sub-pathway: LL-2,6-diaminopimelate from (S)-tetrahydrodipicolinate (succinylase route)
Step 1 of 3: 2,3,4,5-tetrahydropyridine-2,6-dicarboxylate N-succinyltransferase (EC 2.3.1.117). Genes: dapD (C2I19_06220, A0A2S5DIF4)
  (S)-2,3,4,5-tetrahydrodipicolinate + succinyl-CoA + H2O = (S)-2-succinylamino-6-oxoheptanedioate + CoA [RHEA:17325]
Step 3 of 3: succinyl-diaminopimelate desuccinylase (EC 3.5.1.18). Genes: dapE (C2I19_09455, A0A2S5DH89)
  N-succinyl-(2S,6S)-2,6-diaminopimelate + H2O = (2S,6S)-2,6-diaminopimelate + succinate [RHEA:22608]

Sub-pathway: DL-2,6-diaminopimelate from LL-2,6-diaminopimelate
Step 1 of 1: diaminopimelate epimerase (EC 5.1.1.7). Genes: dapF (C2I19_00185, A0A2S5DLZ8)
  (2S,6S)-2,6-diaminopimelate = meso-2,6-diaminopimelate [RHEA:15393]

Sub-pathway: L-lysine from DL-2,6-diaminopimelate
Step 1 of 1: diaminopimelate decarboxylase (EC 4.1.1.20). Genes: lysA (C2I19_08070, A0A2S5DH80)
  meso-2,6-diaminopimelate + H(+) = L-lysine + CO2 [RHEA:15101]
